MapMan bin: Cell wall organisation > sporopollenin > exine wall formation > exine patterning factor (DEX1)
Species: Cardamine hirsuta
Database: MapMan bin assignment (PLAZA 5.0)
Identifier: 21.8.3.1
Parent bin: Cell wall organisation > sporopollenin > exine wall formation

Genes assigned to this bin (1):
- CARHR083470
